Sucrose metabolism in Ignavigranum ruoffiae

Class: Glycan biosynthesis. Proteins placed by automatic annotation (unreviewed entries).

Other members. Genes: SAMN04488558_10811 (A0A1H9F075)
